AGORA2 Providencia alcalifaciens Dmel2: Others
Organism: Providencia alcalifaciens Dmel2
5 reactions and 6 genes.
Reactions are grouped by the subsystem they have in other AGORA2 strains.

1. Choline-TMA lyase, EC 4.3.99.4
   Choline -> Acetaldehyde + trimethylamine  (cytoplasm)

2. Malonate decarboxylase, EC 4.1.1.89
   Malonate + proton -> Acetate + Carbon dioxide  (cytoplasm)
   Genes: unknown gene and OO9_RS00995 and unknown genes

3. Protein arginine iminohydrolase
   L-Arginyl-Protein + Water + proton <-> Ammonium + Protein L-citrulline  (cytoplasm)
   Genes: WP_006661241.1 or OO9_RS01800

4. triphosphoribosyl-dephospho-CoA synthase
   ATP + Dephospho-CoA + proton <-> Adenine + 2-(5-triphosphoribosyl)-3-dephospho-CoA  (cytoplasm)
   Genes: OO9_RS04370 or upp [WP_006658899.1]

5. Peptide-methionine thioredoxin-disulfide S-oxidoreductase
   Water + Peptide-L-methionine + Oxidized thioredoxin <-> Peptide-L-methionine (R)-S-oxide + Reduced thioredoxin  (cytoplasm)
   Genes: OO9_RS04765